2-deoxy-D-ribose 1-phosphate degradation in Cohnella lubricantis

Class: Carbohydrate degradation. Proteins placed by automatic annotation (unreviewed entries).

Sub-pathway: D-glyceraldehyde 3-phosphate and acetaldehyde from 2-deoxy-alpha-D-ribose 1-phosphate
Step 2 of 2: deoxyribose-phosphate aldolase (EC 4.1.2.4). Genes: deoC (H4Q31_15100, A0A841TED5), deoC (H4Q31_15810, A0A841TES1)
  2-deoxy-D-ribose 5-phosphate = D-glyceraldehyde 3-phosphate + acetaldehyde [RHEA:12821]
